# SNARE interactions in vesicular transport - Chamaea fasciata (wrentit)
KEGG pathway cfai04130
Organism: Chamaea fasciata (wrentit) (Eukaryotes > Animals > Birds > Passeriformes)
The steps and any description are KEGG's general ones. This genome's genes are matched to them by orthology.
Only part of this genome's gene assignments is listed here.
Class: Genetic Information Processing > Folding, sorting and degradation

[Interactions and regulation (reference wiring, genes placed by orthology)]
* VAMP1/VAMP2 activates the complex of SNAP23 + STX1A/136305748 [STX1B_2_3].
* VAMP4 activates the complex of SNAP23 + STX1A/136305748 [STX1B_2_3].
* VAMP4 activates the complex of STX16 + STX6.
* YKT6 activates STX7.
* BET1L/BET1 activates the complex of SEC22B + GOSR2.
* SEC22B activates the complex of BNIP1 + USE1 + STX18.

[Genes]
* STX1A (136299761): syntaxin 1A [K04560]
* 136305748: syntaxin-1B-like [K08486]
* STX7 (136286973): syntaxin 7 [K08488]
* STX16 (136298246): syntaxin 16 [K08489]
* STX17 (136290358): syntaxin 17 [K08491]
* STX18 (136290960): syntaxin 18 [K08492]
* GOSR1 (136299884): Golgi SNAP receptor complex member 1 [K08495]
* GOSR2 (136301930): Golgi SNAP receptor complex member 2 [K08496]
* BNIP1 (136297358): protein transport protein SEC20 [K08497]
* STX6 (136294422): syntaxin 6 [K08498]
* BET1L (136291987): blocked early in transport 1 [K08504]
* BET1 (136297517): blocked early in transport 1 [K08504]
* USE1 (136302242): unconventional SNARE in the endoplasmic reticulum protein 1 [K08507]
* SNAP23 (136292429): synaptosomal-associated protein 23 [K08508]
* SNAP29 (136298698): synaptosomal-associated protein 29 [K08509]
* VAMP1 (136284952): vesicle-associated membrane protein 1 [K08510]
* VAMP8 (136302675): vesicle-associated membrane protein 8 [K08512]
* VAMP4 (136294385): vesicle-associated membrane protein 4 [K08513]
* VAMP7 (136300345): vesicle-associated membrane protein 7 [K08515]
* YKT6 (136302668): synaptobrevin homolog YKT6 [K08516]
* SEC22B (136294366): vesicle transport protein SEC22 [K08517]
* VAMP2 (136295428): vesicle-associated membrane protein 2 [K13504]
